Pathway: Pyrimidine metabolism - Pseudocolwellia antarctica HL-MZ7
KEGG pathway panv00240
Organism: Pseudocolwellia antarctica HL-MZ7 (Prokaryotes > Bacteria > other Gammaproteobacteria > Alteromonadales)
Projected from a reference pathway through KEGG orthologs, so not all of it need apply to this organism.
Only part of this genome's gene assignments is listed here.
Class: Metabolism > Nucleotide metabolism

## Reactions
* Orotate + 5-Phospho-alpha-D-ribose 1-diphosphate <=> Orotidine 5'-phosphate. Orotidine 5'-phosphate + Diphosphate <=> Orotate + 5-Phospho-alpha-D-ribose 1-diphosphate (R01870, EC 2.4.2.10). Catalysed by orotate phosphoribosyltransferase: pyrE (ACPUVN_15220).
* Uridine => UMP. ATP + Uridine <=> ADP + UMP (R00964, EC 2.7.1.48). Catalysed by uridine kinase: udk (ACPUVN_04885).
* Uridine => UMP. UTP + Uridine <=> UDP + UMP (R00967). Catalysed by uridine kinase: udk.
* Uridine => UMP. GTP + Uridine <=> GDP + UMP (R00968, EC 2.7.1.48). Catalysed by uridine kinase: udk.
* Uridine => UMP. ITP + Uridine <=> IDP + UMP (R00970). Catalysed by uridine kinase: udk.
* Uridine => UMP. dGTP + Uridine <=> dGDP + UMP (R01880). Catalysed by uridine kinase: udk.
* Uridine => UMP. dTTP + Uridine <=> dTDP + UMP (R02097). Catalysed by uridine kinase: udk.
* Uridine => UMP. dCTP + Uridine <=> dCDP + UMP (R02327). Catalysed by uridine kinase: udk.
* Uridine => UMP. dUTP + Uridine <=> dUDP + UMP (R02332). Catalysed by uridine kinase: udk.
* dTTP => dTMP. dTTP + H2O <=> dTMP + Diphosphate (R11323, EC 3.6.1.9). Catalysed by nucleoside triphosphate diphosphatase: mazG (ACPUVN_13315).
* UTP => UMP. UTP + H2O <=> UMP + Diphosphate (R00662, EC 3.6.1.9). Catalysed by nucleoside triphosphate diphosphatase: mazG.
* CTP => CMP. CTP + H2O <=> CMP + Diphosphate (R00515, EC 3.6.1.9). Catalysed by nucleoside triphosphate diphosphatase: mazG.
* Cytidine => CMP. ATP + Cytidine <=> ADP + CMP (R00513, EC 2.7.1.48). Catalysed by uridine kinase: udk.
* Cytidine => CMP. UTP + Cytidine <=> UDP + CMP (R00516). Catalysed by uridine kinase: udk.
* Cytidine => CMP. GTP + Cytidine <=> GDP + CMP (R00517, EC 2.7.1.48). Catalysed by uridine kinase: udk.
* Cytidine => CMP. dATP + Cytidine <=> dADP + CMP (R01548). Catalysed by uridine kinase: udk.
* Cytidine => CMP. dGTP + Cytidine <=> dGDP + CMP (R02091). Catalysed by uridine kinase: udk.
* Cytidine => CMP. dCTP + Cytidine <=> dCDP + CMP (R02371). Catalysed by uridine kinase: udk.
* Cytidine => CMP. dUTP + Cytidine <=> dUDP + CMP (R02372). Catalysed by uridine kinase: udk.
